Pathway: Quorum sensing - Pseudomonas sp. StFLB209
KEGG pathway pses02024
Organism: Pseudomonas sp. StFLB209 (Prokaryotes > Bacteria > other Gammaproteobacteria > Pseudomonas)
Genes are placed on KEGG's reference pathway by orthology. The organism may not use every step.
Class: Cellular Processes > Cellular community - prokaryotes

Quorum sensing (QS) is a regulatory system that allows bacteria to share information about cell density and adjust gene expression accordingly. All QS bacteria produce and release chemical signal molecules called autoinducers (AIs) that increase in concentration as a function of cell density. The most commonly studied AIs belong to one of the following three categories: acylated homoserine lactones, also referred to as AI-1, used by Gram-negative bacteria; peptide signals, used by Gram-positive bacteria; and AI-2, used by both Gram-negative and Gram-positive bacteria. QS can be divided into at least 4 steps: production of AIs by the bacterial cell; release of AIs, either actively or passively, into the surrounding environment; recognition of AIs by specific receptors; and leading to changes in gene regulation once they exceed a threshold concentration. The processes controlled by QS include virulence, competence, conjugation, antibiotic production, motility, sporulation, and biofilm formation.

Interactions and regulation (reference wiring, genes placed by orthology):
* ppuI is linked to ppuR via N-3-Oxo-dodecanoyl-L-homoserine lactone.
* ppuR induces expression of ppuI, PSCI_1223 [trpE] and PSCI_1221 [trpG].
* PSCI_1393 [qseC]/PSCI_2992 [qseC] activates PSCI_1392 [qseB]/PSCI_2991 [qseB] and PSCI_3960 [kdpE] by phosphorylation.
* PSCI_2068 [crp]/PSCI_1217 [crp] induces expression of PSCI_1642 [zur].
* PSCI_4620 [toxJ] induces expression of ribA, PSCI_1140 [ribD], PSCI_4015 [TC.BAT2] and PSCI_2953 [oprM]/PSCI_4438 [oprM].

Genes:
* hfq (PSCI_2363): RNA-binding protein Hfq [K03666]
* ppuI (PSCI_0294): AHL synthase PpuI [K13060; EC 2.3.1.184]
* ppuR (PSCI_0296): AHL-dependent transcriptional regulator PpuR [K18304]
* PSCI_1223: anthranilate synthase component I [K01657; EC 4.1.3.27]
* PSCI_1221: anthranilate synthase component II [K01658; EC 4.1.3.27]
* PSCI_0324: phospho-2-dehydro-3-deoxyheptonate aldolase [K01626; EC 2.5.1.54]
* PSCI_4847: phospho-2-dehydro-3-deoxyheptonate aldolase [K01626; EC 2.5.1.54]
* PSCI_4022: phospho-2-dehydro-3-deoxyheptonate aldolase [K01626; EC 2.5.1.54]
* PSCI_1393: integral membrane sensor signal transduction histidine kinase [K07645; EC 2.7.13.3]
* PSCI_2992: signal transduction histidine kinase [K07645; EC 2.7.13.3]
* PSCI_1392: two component transcriptional regulator, winged helix family [K07666]
* PSCI_2991: response regulator with CheY-like receiver domain and winged-helix DNA-binding domain [K07666]
* PSCI_3960: KDP operon transcriptional regulatory protein kdpE [K07667]
* PSCI_4135: P-type conjugative transfer ATPase TrbB [K20527; EC 7.4.2.8]
* PSCI_4136: conjugal transfer protein TrbC [K20528]
* PSCI_4137: conjugal transfer protein TrbB [K20529]
* PSCI_4138: conjugal transfer ATPase TrbE [K20530; EC 7.4.2.8]
* trbJ (PSCI_4139): conjugal transfer protein TrbJ [K20266]
* PSCI_4141: conjugal transfer protein TrbL [K07344]
* PSCI_4142: conjugal transfer protein TrbF [K20531]
* PSCI_4143: p-type conjugative transfer protein trbg [K20532]
* PSCI_4144: conjugative transfer protein TrbI [K20533]
* PSCI_1228: extracellular solute-binding protein [K02055]
* PSCI_0133: ABC transporter substrate-binding protein [K02055]
* PSCI_4891: ABC transporter substrate-binding protein [K02055]
* PSCI_1226: polyamine ABC transporter permease [K02053]
* PSCI_0135: binding-protein-dependent transport system inner membrane protein [K02053]
* PSCI_4893: polyamine ABC transporter, permease protein [K02053]
* PSCI_1227: polyamine ABC transporter permease [K02054]
* PSCI_0134: polyamine ABC transporter permease [K02054]
* PSCI_4892: binding-protein-dependent transport system inner membrane protein [K02054]
* PSCI_1229: spermidine/putrescine ABC transporter ATP-binding subunit [K02052]
* PSCI_0136: polyamine ABC transporter ATP-binding protein [K02052]
* potA1 (PSCI_4894): polyamine ABC transporter ATP-binding protein [K02052]
* braC (PSCI_3085): leucine ABC transporter subunit substrate-binding protein LivK [K01999]
* livJ (PSCI_2388): branched-chain amino acid ABC transporter, periplasmic branched-chain amino acid-binding protein LivJ [K01999]
* PSCI_4600: high-affinity branched-chain amino acid ABC transporter, periplasmic amino acid-binding protein [K01999]
* braD (PSCI_3084): branched-chain amino acid ABC transporter, permease protein BraD [K01997]
* PSCI_2389: high-affinity branched-chain amino acid ABC transporter, permease protein BraD [K01997]
* PSCI_4596: inner-membrane translocator [K01997]
* PSCI_2390: high-affinity branched-chain amino acid ABC transporter permease BraE [K01998]
* livM (PSCI_3083): leucine/isoleucine/valine transporter permease subunit [K01998]
* PSCI_4597: inner-membrane translocator [K01998]
* livG (PSCI_3082): leucine/isoleucine/valine transporter ATP-binding subunit [K01995]
* PSCI_2391: high affinity branched-chain amino acid ABC transporter, ATP-binding protein [K01995]
* livG (PSCI_4598): branched-chain amino acid transporter ATP-binding protein [K01995]
* PSCI_2392: ABC transporter [K01996]
* PSCI_3081: high-affinity amino acid ABC transporter ATP-binding protein [K01996]
* PSCI_4599: ABC transporter [K01996]
* PSCI_1510: pectate lyase [K01728; EC 4.2.2.2]
* PSCI_4398: glycoprotein [K20276]
* PSCI_0036: putative uncharacterized protein [K20276]
* PSCI_3095: long-chain-fatty-acid-CoA ligase [K01897; EC 6.2.1.3]
* PSCI_2068: cyclic nucleotide-binding protein [K10914]
* PSCI_1217: DNA-binding transcriptional dual regulator Crp [K10914]
* PSCI_1642: zinc uptake regulation protein [K09823]
* PSCI_4620: regulatory protein, LuxR [K20330]
* ribA (PSCI_1132): GTP cyclohydrolase II [K01497; EC 3.5.4.25]
* PSCI_1140: riboflavin biosynthesis protein RibD [K11752; EC 3.5.4.26, 1.1.1.193]
* PSCI_4015: putative uncharacterized protein [K09936]
* PSCI_2953: RND efflux system, outer membrane lipoprotein, NodT [K18139]
* PSCI_4438: RND efflux system outer membrane lipoprotein [K18139]
* PSCI_0880: ABC transporter oligopeptide-binding protein [K02035]
* PSCI_0890: ABC transporter periplasmic protein [K02035]
* PSCI_0897: peptide ABC transporter substrate-binding protein [K02035]
* PSCI_2468: extracellular solute-binding protein [K02035]
* PSCI_2474: extracellular solute-binding protein [K02035]
* yddS (PSCI_0286): extracellular solute-binding protein, family [K02035]
* PSCI_0288: extracellular solute-binding protein [K02035]
* PSCI_4935: extracellular solute-binding protein [K02035]
* PSCI_4726: extracellular solute-binding protein [K02035]
* PSCI_0879: ABC transporter permease [K02033]
* PSCI_0889: ABC transporter permease [K02033]
* PSCI_0901: peptide ABC transporter permease [K02033]
* PSCI_2469: peptide/opine/nickel uptake transporter family ABC transporter permease [K02033]
* PSCI_0287: binding-protein-dependent transport system inner membrane protein [K02033]
* PSCI_4936: ABC transporter, permease protein [K02033]
* PSCI_4725: binding-protein-dependent transport system inner membrane protein [K02033]
* PSCI_0878: binding-protein-dependent transport systems inner membrane component [K02034]
* PSCI_0885: ABC transporter permease [K02034]
* PSCI_0900: binding-protein-dependent transport systems inner membrane component [K02034]
* PSCI_2470: peptide/opine/nickel uptake transporter family ABC transporter permease [K02034]
* PSCI_0285: dipeptide/oligopeptide/nickel ABC transporter permease [K02034]
* PSCI_4937: ABC transporter, permease protein [K02034]
* PSCI_4724: binding-protein-dependent transport system inner membrane protein [K02034]
* PSCI_0877: ABC transporter-like protein [K02031]
* PSCI_0884: ABC transporter ATP-binding protein [K02031]
* oppD6 (PSCI_0899): oligopeptide ABC superfamily ATP binding cassette transporter, ABC protein [K02031]
* PSCI_2471: peptide/opine/nickel uptake transporter family ABC transporter ATP-binding protein [K02031]
* PSCI_0284: dipeptide/oligopeptide/nickel ABC transporter ATPase [K02031]
* PSCI_4938: ABC transporter ATP-binding protein [K02031]
* PSCI_4723: ABC transporter-like protein [K02031]
* PSCI_0283: ABC transporter-like protein [K02032]
* PSCI_1714: membrane protein insertase [K03217]
* secE (PSCI_1203): preprotein translocase subunit SecE [K03073]
* secG (PSCI_2748): preprotein translocase subunit SecG [K03075]
* secY (PSCI_1170): preprotein translocase subunit SecY [K03076]
* yajC (PSCI_0575): preprotein translocase subunit YajC [K03210]
* secA (PSCI_2879): preprotein translocase subunit SecA [K03070; EC 7.4.2.8]
* PSCI_2182: signal recognition particle-docking protein FtsY [K03110]
* PSCI_1325: preprotein translocase subunit SecB [K03071]
* ffh (PSCI_0101): signal recognition particle protein [K03106; EC 3.6.5.4]
